Organism: Glycine max
Source: MapMan bin assignment (PLAZA 5.0)

Genes assigned to this bin (1):
- LOC121173225 (cytochrome f-like)

MapMan bin: Photosynthesis > photophosphorylation > cytochrome b6/f complex > apocytochrome f component PetA
Identifier: 1.1.2.1
Parent bin: Photosynthesis > photophosphorylation > cytochrome b6/f complex
